Organism: Tetrapyrgos nigripes. Proteins placed by automatic annotation (unreviewed entries).

Other members. Genes: D9758_010043 (A0A8H5FTH4)

Pathway: selenocysteinyl-tRNA(Sec) biosynthesis (aminoacyl-trna biosynthesis) in Tetrapyrgos nigripes.
